L-proline degradation into L-glutamate in Shewanella fodinae

Class: Amino-acid degradation. Proteins placed by automatic annotation (unreviewed entries).

Sub-pathway: L-glutamate from L-proline
Step 2 of 2: L-glutamate gamma-semialdehyde dehydrogenase (EC 1.2.1.88); proline dehydrogenase (EC 1.5.5.2). Genes: EDC91_103115 (A0A4R2FK53)
  L-glutamate 5-semialdehyde + NAD(+) + H2O = L-glutamate + NADH + 2 H(+) [RHEA:30235]
  L-proline + a quinone = (S)-1-pyrroline-5-carboxylate + a quinol + H(+) [RHEA:23784]
